Protein glycosylation in Cytospora schulzeri

Class: Protein modification. Proteins placed by automatic annotation (unreviewed entries).

Member: UDP-N-acetylglucosamine--dolichyl-phosphate N-acetylglucosaminephosphotransferase (EC 2.7.8.15). Genes: VMCG_02636 (A0A423X195)
  a di-trans,poly-cis-dolichyl phosphate + UDP-N-acetyl-alpha-D-glucosamine = an N-acetyl-alpha-D-glucosaminyl-diphospho-di-trans,poly-cis-dolichol + UMP [RHEA:13289]
Member: dolichyldiphosphatase (EC 3.6.1.43). Genes: VMCG_04638 (A0A423WRD1)
  a di-trans,poly-cis-dolichyl diphosphate + H2O = a di-trans,poly-cis-dolichyl phosphate + phosphate + H(+) [RHEA:14385]
Member: dolichyl-phosphate-mannose--protein mannosyltransferase (EC 2.4.1.109). Genes: VMCG_01467 (A0A423X5I0)
  a di-trans,poly-cis-dolichyl beta-D-mannosyl phosphate + L-seryl-[protein] = 3-O-(alpha-D-mannosyl)-L-seryl-[protein] + a di-trans,poly-cis-dolichyl phosphate + H(+) [RHEA:17377]
  a di-trans,poly-cis-dolichyl beta-D-mannosyl phosphate + L-threonyl-[protein] = 3-O-(alpha-D-mannosyl)-L-threonyl-[protein] + a di-trans,poly-cis-dolichyl phosphate + H(+) [RHEA:53396]
Member: dolichyl-phosphate beta-D-mannosyltransferase (EC 2.4.1.83). Genes: VMCG_02182 (A0A423X1H9)
  a di-trans,poly-cis-dolichyl phosphate + GDP-alpha-D-mannose = a di-trans,poly-cis-dolichyl beta-D-mannosyl phosphate + GDP [RHEA:21184]
Member: dolichyl-diphosphooligosaccharide--protein glycotransferase (EC 2.4.99.18). Genes: VMCG_10114 (A0A423VG42)
  a di-trans,poly-cis-dolichyl diphosphooligosaccharide + L-asparaginyl-[protein] = N(4)-(oligosaccharide-(1->4)-N-acetyl-beta-D-glucosaminyl-(1->4)-N-acetyl-beta-D-glucosaminyl)-L-asparaginyl-[protein] + a di-trans,poly-cis-dolichyl diphosphate + H(+) [RHEA:22980]
Member: GDP-Man:Man2GlcNAc2-PP-dolichol alpha-1,6-mannosyltransferase (EC 2.4.1.257); GDP-Man:Man1GlcNAc2-PP-dolichol alpha-1,3-mannosyltransferase (EC 2.4.1.132). Genes: VMCG_05432 (A0A423WK69)
  an alpha-D-Man-(1->3)-beta-D-Man-(1->4)-beta-D-GlcNAc-(1->4)-alpha-D-GlcNAc-diphospho-di-trans,poly-cis-dolichol + GDP-alpha-D-mannose = an alpha-D-Man-(1->3)-[alpha-D-Man-(1->6)]-beta-D-Man-(1->4)-beta-D-GlcNAc-(1->4)-alpha-D-GlcNAc-diphospho-di-trans,poly-cis-dolichol + GDP + H(+) [RHEA:29519]
  a beta-D-Man-(1->4)-beta-D-GlcNAc-(1->4)-alpha-D-GlcNAc-diphospho-di-trans,poly-cis-dolichol + GDP-alpha-D-mannose = an alpha-D-Man-(1->3)-beta-D-Man-(1->4)-beta-D-GlcNAc-(1->4)-alpha-D-GlcNAc-diphospho-di-trans,poly-cis-dolichol + GDP + H(+) [RHEA:29515]
Member: GDP-Man:Man3GlcNAc2-PP-dolichol alpha-1,2-mannosyltransferase (EC 2.4.1.131). Genes: VMCG_08944 (A0A423VNG2)
  an alpha-D-Man-(1->3)-[alpha-D-Man-(1->6)]-beta-D-Man-(1->4)-beta-D-GlcNAc-(1->4)-alpha-D-GlcNAc-diphospho-di-trans,poly-cis-dolichol + 2 GDP-alpha-D-mannose = an alpha-D-Man-(1->2)-alpha-D-Man-(1->2)-alpha-D-Man-(1->3)-[alpha-D-Man-(1->6)]-beta-D-Man-(1->4)-beta-D-GlcNAc-(1->4)-alpha-D-GlcNAc-diphospho-di-trans,poly-cis-dolichol + 2 GDP + 2 H(+) [RHEA:29523]
Member: dolichyl-P-Man:Man5GlcNAc2-PP-dolichol alpha-1,3-mannosyltransferase (EC 2.4.1.258). Genes: VMCG_06303 (A0A423W825)
  an alpha-D-Man-(1->2)-alpha-D-Man-(1->2)-alpha-D-Man-(1->3)-[alpha-D-Man-(1->6)]-beta-D-Man-(1->4)-beta-D-GlcNAc-(1->4)-alpha-D-GlcNAc-diphospho-di-trans,poly-cis-dolichol + a di-trans,poly-cis-dolichyl beta-D-mannosyl phosphate = an alpha-D-Man-(1->2)-alpha-D-Man-(1->2)-alpha-D-Man-(1->3)-[alpha-D-Man-(1->3)-alpha-D-Man-(1->6)]-beta-D-Man-(1->4)-beta-D-GlcNAc-(1->4)-alpha-D-GlcNAc-diphospho-di-trans,poly-cis-dolichol + a di-trans,poly-cis-dolichyl phosphate + H(+) [RHEA:29527]
Member: dolichyl-P-Man:Man7GlcNAc2-PP-dolichol alpha-1,6-mannosyltransferase (EC 2.4.1.260). Genes: VMCG_01587 (A0A423X6G1)
  an alpha-D-Man-(1->2)-alpha-D-Man-(1->2)-alpha-D-Man-(1->3)-[alpha-D-Man-(1->2)-alpha-D-Man-(1->3)-alpha-D-Man-(1->6)]-beta-D-Man-(1->4)-beta-D-GlcNAc-(1->4)-alpha-D-GlcNAc-diphospho-di-trans,poly-cis-dolichol + a di-trans,poly-cis-dolichyl beta-D-mannosyl phosphate = an alpha-D-Man-(1->2)-alpha-D-Man-(1->2)-alpha-D-Man-(1->3)-[alpha-D-Man-(1->2)-alpha-D-Man-(1->3)-[alpha-D-Man-(1->6)]-alpha-D-Man-(1->6)]-beta-D-Man-(1->4)-beta-D-GlcNAc-(1->4)-alpha-D-GlcNAc-diphospho-di-trans,poly-cis-dolichol + a di-trans,poly-cis-dolichyl phosphate + H(+) [RHEA:29535]
Member: dolichyl-P-Glc:Glc2Man9GlcNAc2-PP-dolichol alpha-1,2-glucosyltransferase (EC 2.4.1.256). Genes: VMCG_06398 (A0A423W809)
  an alpha-D-Glc-(1->3)-alpha-D-Glc-(1->3)-alpha-D-Man-(1->2)-alpha-D-Man-(1->2)-alpha-D-Man-(1->3)-[alpha-D-Man-(1->2)-alpha-D-Man-(1->3)-[alpha-D-Man-(1->2)-alpha-D-Man-(1->6)]-alpha-D-Man-(1->6)]-beta-D-Man-(1->4)-beta-D-GlcNAc-(1->4)-alpha-D-GlcNAc-diphospho-di-trans,poly-cis-dolichol + a di-trans,poly-cis-dolichyl beta-D-glucosyl phosphate = a alpha-D-Glc-(1->2)-alpha-D-Glc-(1->3)-alpha-D-Glc-(1->3)-alpha-D-Man-(1->2)-alpha-D-Man-(1->2)-alpha-D-Man-(1->3)-[alpha-D-Man-(1->2)-alpha-D-Man-(1->3)-[alpha-D-Man-(1->2)-alpha-D-Man-(1->6)]-alpha-D-Man-(1->6)]-beta-D-Man-(1->4)-beta-D-GlcNAc-(1->4)-alpha-D-GlcNAc-diphospho-di-trans,poly-cis-dolichol + a di-trans,poly-cis-dolichyl phosphate + H(+) [RHEA:29543]
Member: dolichyl-P-Glc:Glc1Man9GlcNAc2-PP-dolichol alpha-1,3-glucosyltransferase (EC 2.4.1.265). Genes: VMCG_00394 (A0A423X9K5)
  an alpha-D-Glc-(1->3)-alpha-D-Man-(1->2)-alpha-D-Man-(1->2)-alpha-D-Man-(1->3)-[alpha-D-Man-(1->2)-alpha-D-Man-(1->3)-[alpha-D-Man-(1->2)-alpha-D-Man-(1->6)]-alpha-D-Man-(1->6)]-beta-D-Man-(1->4)-beta-D-GlcNAc-(1->4)-alpha-D-GlcNAc-diphospho-di-trans,poly-cis-dolichol + a di-trans,poly-cis-dolichyl beta-D-glucosyl phosphate = an alpha-D-Glc-(1->3)-alpha-D-Glc-(1->3)-alpha-D-Man-(1->2)-alpha-D-Man-(1->2)-alpha-D-Man-(1->3)-[alpha-D-Man-(1->2)-alpha-D-Man-(1->3)-[alpha-D-Man-(1->2)-alpha-D-Man-(1->6)]-alpha-D-Man-(1->6)]-beta-D-Man-(1->4)-beta-D-GlcNAc-(1->4)-alpha-D-GlcNAc-diphospho-di-trans,poly-cis-dolichol + a di-trans,poly-cis-dolichyl phosphate + H(+) [RHEA:31307]
Member: ditrans,polycis-polyprenyl diphosphate synthase [(2E,6E)-farnesyl diphosphate specific] (EC 2.5.1.87). Genes: VMCG_01042 (A0A423X640)
  n isopentenyl diphosphate + (2E,6E)-farnesyl diphosphate = a di-trans,poly-cis-polyprenyl diphosphate + n diphosphate [RHEA:53008]
Member: dolichyl-phosphate-mannose--protein mannosyltransferase (EC 2.4.1.109). Genes: VMCG_05477 (A0A423WKK2), VMCG_01721 (A0A423X3W7)
  a di-trans,poly-cis-dolichyl beta-D-mannosyl phosphate + L-threonyl-[protein] = 3-O-(alpha-D-mannosyl)-L-threonyl-[protein] + a di-trans,poly-cis-dolichyl phosphate + H(+) [RHEA:53396]
  a di-trans,poly-cis-dolichyl beta-D-mannosyl phosphate + L-seryl-[protein] = 3-O-(alpha-D-mannosyl)-L-seryl-[protein] + a di-trans,poly-cis-dolichyl phosphate + H(+) [RHEA:17377]
Member: mannosyl-oligosaccharide 1,2-alpha-mannosidase (EC 3.2.1.113). Genes: VMCG_03339 (A0A423WXZ7), VMCG_01446 (A0A423X616)
  N(4)-(alpha-D-Man-(1->2)-alpha-D-Man-(1->2)-alpha-D-Man-(1->3)-[alpha-D-Man-(1->2)-alpha-D-Man-(1->3)-[alpha-D-Man-(1->2)-alpha-D-Man-(1->6)]-alpha-D-Man-(1->6)]-beta-D-Man-(1->4)-beta-D-GlcNAc-(1->4)-beta-D-GlcNAc)-L-asparaginyl-[protein] (N-glucan mannose isomer 9A1,2,3B1,2,3) + 4 H2O = N(4)-(alpha-D-Man-(1->3)-[alpha-D-Man-(1->3)-[alpha-D-Man-(1->6)]-alpha-D-Man-(1->6)]-beta-D-Man-(1->4)-beta-D-GlcNAc-(1->4)-beta-D-GlcNAc)-L-asparaginyl-[protein] (N-glucan mannose isomer 5A1,2) + 4 beta-D-mannose [RHEA:56008]
  N(4)-(alpha-D-Man-(1->2)-alpha-D-Man-(1->2)-alpha-D-Man-(1->3)-[alpha-D-Man-(1->3)-[alpha-D-Man-(1->2)-alpha-D-Man-(1->6)]-alpha-D-Man-(1->6)]-beta-D-Man-(1->4)-beta-D-GlcNAc-(1->4)-beta-D-GlcNAc)-L-asparaginyl-[protein] (N-glucan mannose isomer 8A1,2,3B1,3) + 3 H2O = N(4)-(alpha-D-Man-(1->3)-[alpha-D-Man-(1->3)-[alpha-D-Man-(1->6)]-alpha-D-Man-(1->6)]-beta-D-Man-(1->4)-beta-D-GlcNAc-(1->4)-beta-D-GlcNAc)-L-asparaginyl-[protein] (N-glucan mannose isomer 5A1,2) + 3 beta-D-mannose [RHEA:56028]
Member: mannosyl-oligosaccharide 1,2-alpha-mannosidase (EC 3.2.1.113). Genes: VMCG_08530 (A0A423VVU6)
  N(4)-(alpha-D-Man-(1->2)-alpha-D-Man-(1->2)-alpha-D-Man-(1->3)-[alpha-D-Man-(1->3)-[alpha-D-Man-(1->2)-alpha-D-Man-(1->6)]-alpha-D-Man-(1->6)]-beta-D-Man-(1->4)-beta-D-GlcNAc-(1->4)-beta-D-GlcNAc)-L-asparaginyl-[protein] (N-glucan mannose isomer 8A1,2,3B1,3) + 3 H2O = N(4)-(alpha-D-Man-(1->3)-[alpha-D-Man-(1->3)-[alpha-D-Man-(1->6)]-alpha-D-Man-(1->6)]-beta-D-Man-(1->4)-beta-D-GlcNAc-(1->4)-beta-D-GlcNAc)-L-asparaginyl-[protein] (N-glucan mannose isomer 5A1,2) + 3 beta-D-mannose [RHEA:56028]
  N(4)-(alpha-D-Man-(1->2)-alpha-D-Man-(1->2)-alpha-D-Man-(1->3)-[alpha-D-Man-(1->2)-alpha-D-Man-(1->3)-[alpha-D-Man-(1->2)-alpha-D-Man-(1->6)]-alpha-D-Man-(1->6)]-beta-D-Man-(1->4)-beta-D-GlcNAc-(1->4)-beta-D-GlcNAc)-L-asparaginyl-[protein] (N-glucan mannose isomer 9A1,2,3B1,2,3) + 4 H2O = N(4)-(alpha-D-Man-(1->3)-[alpha-D-Man-(1->3)-[alpha-D-Man-(1->6)]-alpha-D-Man-(1->6)]-beta-D-Man-(1->4)-beta-D-GlcNAc-(1->4)-beta-D-GlcNAc)-L-asparaginyl-[protein] (N-glucan mannose isomer 5A1,2) + 4 beta-D-mannose [RHEA:56008]
Member: polyprenal reductase (EC 1.3.1.94). Genes: VMCG_00768 (A0A423X7N3)
  a di-trans,poly-cis-dolichal + NADP(+) = a di-trans,poly-cis-polyprenal + NADPH + H(+) [RHEA:80727]
Other members. Genes: VMCG_08246 (A0A423VSN0), VMCG_08519 (A0A423VWN7), VMCG_07115 (A0A423W4V7), VMCG_06290 (A0A423W997), VMCG_05906 (A0A423WD38), VMCG_03843 (A0A423WUN7), VMCG_03938 (A0A423WV30), VMCG_03739 (A0A423WV37), VMCG_03499 (A0A423WW34), VMCG_03612 (A0A423WW83), VMCG_03414 (A0A423WWD2), VMCG_02752 (A0A423WZI8), VMCG_02152 (A0A423X110), VMCG_02376 (A0A423X1Q8), VMCG_00905 (A0A423X5U9), VMCG_00886 (A0A423X5W9)
